Organism: Daucus carota
Source: MapMan bin assignment (PLAZA 5.0)

Genes assigned to this bin (1):
- DCAR_017597

MapMan bin: RNA biosynthesis > RNA polymerase II-dependent transcription > transcription initiation > TFIIh basal transcription factor complex > core module > component TFB1
Identifier: 15.3.3.5.1.4
Parent bin: RNA biosynthesis > RNA polymerase II-dependent transcription > transcription initiation > TFIIh basal transcription factor complex > core module
